A KEGG organism pathway
Organism: Paraglaciecola sp. T6c (Prokaryotes > Bacteria > other Gammaproteobacteria > Paraglaciecola)
The steps and any description are KEGG's general ones. This genome's genes are matched to them by orthology.

## Reactions
- Vanillate => 3,4-Dihydroxybenzoate. Vanillate + Oxygen + NADH + H+ <=> 3,4-Dihydroxybenzoate + NAD+ + H2O + Formaldehyde (R05274, EC 1.14.13.82). Catalysed by vanillate monooxygenase: Patl_0844; vanillate monooxygenase ferredoxin subunit: Patl_0869.
- 3,4-Dihydroxybenzoate => 4-Carboxy-2-hydroxymuconate semialdehyde. 3,4-Dihydroxybenzoate + Oxygen <=> 4-Carboxy-2-hydroxymuconate semialdehyde (R01632, EC 1.13.11.8). Catalysed by protocatechuate 4,5-dioxygenase, alpha chain: Patl_3886; protocatechuate 4,5-dioxygenase, beta chain: Patl_3885.
- Benzonitrile => Benzoate. Benzonitrile + 2 H2O <=> Benzoate + Ammonia (R05591, EC 3.5.5.1). Catalysed by nitrilase: Patl_2399.
- Benzamide => Benzoate. Benzamide + H2O <=> Benzoate + Ammonia (R05590, EC 3.5.1.4). Catalysed by amidase: Patl_2055, Patl_3426.
- 3-O-Methylgallate => 2-Pyrone-4,6-dicarboxylate. 3-O-Methylgallate + Oxygen <=> 2-Pyrone-4,6-dicarboxylate + Methanol (R04280, EC 1.13.11.8). Catalysed by protocatechuate 4,5-dioxygenase, alpha chain: Patl_3886; protocatechuate 4,5-dioxygenase, beta chain: Patl_3885.
- 2-Pyrone-4,6-dicarboxylate => (1E)-4-Oxobut-1-ene-1,2,4-tricarboxylate. 2-Pyrone-4,6-dicarboxylate + H2O <=> (1E)-4-Oxobut-1-ene-1,2,4-tricarboxylate (R04277, EC 3.1.1.57). Catalysed by 2-pyrone-4,6-dicarboxylate lactonase: Patl_3887.
- Gallate => (1E)-4-Oxobut-1-ene-1,2,4-tricarboxylate. Gallate + Oxygen <=> (1E)-4-Oxobut-1-ene-1,2,4-tricarboxylate (R09565, EC 1.13.11.8). Catalysed by protocatechuate 4,5-dioxygenase, alpha chain: Patl_3886; protocatechuate 4,5-dioxygenase, beta chain: Patl_3885.
- 3-O-Methylgallate => 4-Carboxy-2-hydroxy-6-methoxy-6-oxohexa-2,4-dienoate. 3-O-Methylgallate + Oxygen <=> 4-Carboxy-2-hydroxy-6-methoxy-6-oxohexa-2,4-dienoate (R09272, EC 1.13.11.8). Catalysed by protocatechuate 4,5-dioxygenase, alpha chain: Patl_3886; protocatechuate 4,5-dioxygenase, beta chain: Patl_3885.
- 2-Hydroxy-2-hydropyrone-4,6-dicarboxylate + NAD+ <=> 2-Pyrone-4,6-dicarboxylate + NADH + H+ (R04278, EC 1.1.1.312). Catalysed by 2-hydroxy-4-carboxymuconate semialdehyde hemiacetal dehydrogenase: Patl_3884.
- 2-Hydroxy-2-hydropyrone-4,6-dicarboxylate + NADP+ <=> 2-Pyrone-4,6-dicarboxylate + NADPH + H+ (R04279, EC 1.1.1.312). Catalysed by 2-hydroxy-4-carboxymuconate semialdehyde hemiacetal dehydrogenase: Patl_3884.

Name of this pathway: Aminobenzoate degradation - Paraglaciecola sp. T6c
KEGG pathway pat00627
Class: Metabolism > Xenobiotics biodegradation and metabolism
